# Flavobacterium psychrophilum FPS-S6-R11

Carbohydrate-active enzymes of this genome, by CAZy family (locus or protein name [GenBank protein]).
Taxonomy ID: 96345
Lineage: cellular organisms; Bacteria; Pseudomonadati; FCB group; Bacteroidota/Chlorobiota group; Bacteroidota; Flavobacteriia; Flavobacteriales; Flavobacteriaceae; Flavobacterium
Glycoside Hydrolases (GH) in 9 proteins; GlycosylTransferases (GT) in 52 proteins; Carbohydrate Esterases (CE) in 4 proteins; Carbohydrate-Binding Modules (CBM) in 6 proteins

GH3
  MWM28_11240 [UPF24961.1]
GH5
  MWM28_10110 [UPF24756.1]
GH13
  MWM28_05520 [UPF26258.1]
GH23
  MWM28_07405 [UPF24252.1]
GH23+CBM50+CBM50+CBM50+CBM50
  MWM28_03955 [UPF25965.1]
GH25
  MWM28_01515 [UPF25499.1]
GH73
  MWM28_07960 [UPF24355.1]
GH73+CBM50
  MWM28_01350 [UPF25467.1]
GH171
  MWM28_02315 [UPF25648.1]
GT2
  MWM28_09310 [UPF24612.1]
  MWM28_09280 [UPF24606.1]
  MWM28_12090 [UPF25123.1]
  MWM28_09300 [UPF24610.1]
  MWM28_09260 [UPF24602.1]
  MWM28_08180 (fragment) [UPF24397.1]
  MWM28_08320 [UPF24423.1]
  MWM28_10095 [UPF24753.1]
  MWM28_08170 [UPF24395.1]
  MWM28_10700 [UPF24869.1]
  MWM28_01580 [UPF25509.1]
  MWM28_01000 [UPF25404.1]
  MWM28_02205 [UPF25631.1]
  MWM28_01625 [UPF25518.1]
  MWM28_01575 [UPF25508.1]
  MWM28_02210 [UPF25632.1]
  MWM28_03735 [UPF25922.1]
  MWM28_02625 [UPF25709.1]
  MWM28_01645 [UPF25522.1]
  MWM28_01630 [UPF25519.1]
  MWM28_04745 [UPF26112.1]
  MWM28_05020 [UPF26165.1]
  MWM28_01775 [UPF25548.1]
GT4
  MWM28_09315 [UPF24613.1]
  MWM28_09275 [UPF24605.1]
  MWM28_07490 [UPF24268.1]
  MWM28_11220 (BshA) [UPF24957.1]
  MWM28_08160 [UPF24393.1]
  MWM28_01635 [UPF25520.1]
  MWM28_01585 [UPF25510.1]
  MWM28_01560 [UPF25505.1]
  MWM28_01750 [UPF25543.1]
  MWM28_01555 [UPF25504.1]
GT5
  MWM28_04485 (fragment) [UPF26067.1]
GT9
  MWM28_03700 [UPF26424.1]
GT19
  MWM28_02995 (LpxB) [UPF25780.1]
GT28
  MWM28_07190 (MurG) [UPF24211.1]
GT30
  MWM28_06015 [UPF26355.1]
GT51
  MWM28_02510 (PbpC) [UPF25686.1]
  MWM28_03985 [UPF25971.1]
  MWM28_03085 (MtgA) [UPF25798.1]
  MWM28_04440 [UPF26058.1]
GT119
  MWM28_03460 (RodA) [UPF25870.1]
  MWM28_07185 [UPF24210.1]
GTnc
  MWM28_08155 [UPF24392.1]
  MWM28_08480 [UPF24455.1]
  MWM28_10115 [UPF24757.1]
  MWM28_11315 [UPF24976.1]
  MWM28_01615 [UPF25516.1]
  MWM28_00430 [UPF25298.1]
  MWM28_01650 [UPF25523.1]
  MWM28_05815 [UPF26317.1]
CE4
  MWM28_05460 [UPF26250.1]
  MWM28_02655 [UPF25715.1]
CE11
  MWM28_10300 [UPF24792.1]
CE14
  MWM28_11755 (Bshb1) [UPF25062.1]
CBM50
  MWM28_02105 (LysM) [UPF25612.1]
CBM50+CBM50+CBM50
  MWM28_08005 [UPF24364.1]
  MWM28_01415 [UPF25480.1]
CBM50+CBM50+CBM50+CBM50
  MWM28_08000 [UPF24363.1]